# Lipid metabolism > sphingolipid biosynthesis > serine C-palmitoyltransferase complex

Organism: Tarenaya hassleriana
Source: MapMan bin assignment (PLAZA 5.0)

Lipid metabolism > sphingolipid biosynthesis > serine C-palmitoyltransferase complex > catalytic subunit LCB1 (2):
THA.LOC104804240 THA.LOC104807468

Lipid metabolism > sphingolipid biosynthesis > serine C-palmitoyltransferase complex > catalytic subunit LCB2 (1):
THA.LOC104798919

Lipid metabolism > sphingolipid biosynthesis > serine C-palmitoyltransferase complex > small regulatory subunit ssSPT (2):
THA.LOC104800827, THA.LOC104815841

Identifier: 5.4.1
Parent bin: Lipid metabolism > sphingolipid biosynthesis
Child terms with annotated genes: Lipid metabolism > sphingolipid biosynthesis > serine C-palmitoyltransferase complex > catalytic subunit LCB1 (2); Lipid metabolism > sphingolipid biosynthesis > serine C-palmitoyltransferase complex > catalytic subunit LCB2 (1); Lipid metabolism > sphingolipid biosynthesis > serine C-palmitoyltransferase complex > small regulatory subunit ssSPT (2)
